MapMan bin: Cell cycle organisation > mitosis and meiosis > chromosome segregation > centromere assembly and maintenance > chromosome passenger complex (CPC)
Species: Acer truncatum
Database: MapMan bin assignment (PLAZA 5.0)
Identifier: 13.3.2.2.1
Parent bin: Cell cycle organisation > mitosis and meiosis > chromosome segregation > centromere assembly and maintenance
Child terms with annotated genes: Cell cycle organisation > mitosis and meiosis > chromosome segregation > centromere assembly and maintenance > chromosome passenger complex (CPC) > kinase component beta-AURORA (1); Cell cycle organisation > mitosis and meiosis > chromosome segregation > centromere assembly and maintenance > chromosome passenger complex (CPC) > component INCENP/WYRD (1); Cell cycle organisation > mitosis and meiosis > chromosome segregation > centromere assembly and maintenance > chromosome passenger complex (CPC) > component BORR (1)

Cell cycle organisation > mitosis and meiosis > chromosome segregation > centromere assembly and maintenance > chromosome passenger complex (CPC) > kinase component beta-AURORA (1):
Atru.chr5.2893

Cell cycle organisation > mitosis and meiosis > chromosome segregation > centromere assembly and maintenance > chromosome passenger complex (CPC) > component INCENP/WYRD (1):
Atru.chr2.3693

Cell cycle organisation > mitosis and meiosis > chromosome segregation > centromere assembly and maintenance > chromosome passenger complex (CPC) > component BORR (1):
- Atru.chr3.204
